# SapurV1A.1120s0010 targets (part 2 of 2)

Organism: Salix purpurea
Source: PlantRegMap
Method: promoter scan with the factor's binding motif, no further support

Genes with the motif in their promoter, continued:
SapurV1A.0003s1030, SapurV1A.0126s0320, SapurV1A.0476s0020, SapurV1A.1034s0040, SapurV1A.0501s0160, SapurV1A.0108s0230, SapurV1A.0117s0490, SapurV1A.0058s0270, SapurV1A.1458s0010, SapurV1A.0079s0570, SapurV1A.0560s0030, SapurV1A.1469s0030, SapurV1A.1163s0010, SapurV1A.0850s0130, SapurV1A.2443s0020, SapurV1A.0730s0150, SapurV1A.0085s0220, SapurV1A.0188s0540, SapurV1A.3126s0020, SapurV1A.0024s0490, SapurV1A.0005s0590, SapurV1A.0186s0220, SapurV1A.0363s0160, SapurV1A.1303s0060, SapurV1A.0172s0310,
SapurV1A.3084s0010, SapurV1A.0580s0130, SapurV1A.0459s0120, SapurV1A.0400s0170, SapurV1A.0134s0090, SapurV1A.0134s0430, SapurV1A.0029s0310, SapurV1A.1666s0050, SapurV1A.0717s0130, SapurV1A.1064s0120, SapurV1A.0333s0240, SapurV1A.0015s0430, SapurV1A.1050s0090, SapurV1A.0651s0110, SapurV1A.0533s0230, SapurV1A.1347s0020, SapurV1A.0967s0020, SapurV1A.0635s0150, SapurV1A.0016s1170, SapurV1A.0250s0360, SapurV1A.0425s0040, SapurV1A.0031s0050, SapurV1A.2011s0020, SapurV1A.0016s0500, SapurV1A.0227s0120,
SapurV1A.0070s0390, SapurV1A.0909s0120, SapurV1A.1160s0090, SapurV1A.0729s0040, SapurV1A.1610s0020, SapurV1A.1649s0010, SapurV1A.0261s0060, SapurV1A.0840s0020, SapurV1A.0734s0010, SapurV1A.1229s0060, SapurV1A.1449s0030, SapurV1A.0094s0230, SapurV1A.0264s0080, SapurV1A.0682s0050, SapurV1A.0344s0020, SapurV1A.0826s0010, SapurV1A.0594s0050, SapurV1A.0595s0120, SapurV1A.4879s0010, SapurV1A.0346s0050, SapurV1A.0597s0070, SapurV1A.1730s0060, SapurV1A.0728s0230, SapurV1A.0117s0030, SapurV1A.3661s0010,
SapurV1A.4643s0010, SapurV1A.1506s0020, SapurV1A.0010s0260, SapurV1A.1195s0090, SapurV1A.0093s0630, SapurV1A.0036s0300, SapurV1A.0263s0330, SapurV1A.0521s0150, SapurV1A.1095s0020, SapurV1A.0024s0890, SapurV1A.0543s0260, SapurV1A.0283s0240, SapurV1A.5628s0010, SapurV1A.1631s0020, SapurV1A.0123s0100, SapurV1A.4646s0010, SapurV1A.0720s0160, SapurV1A.1603s0030, SapurV1A.4586s0010, SapurV1A.1243s0010, SapurV1A.0001s0990, SapurV1A.0494s0120, SapurV1A.0368s0180, SapurV1A.0416s0140, SapurV1A.0019s1050,
SapurV1A.0124s0480, SapurV1A.0080s0100, SapurV1A.0470s0220, SapurV1A.0025s0520, SapurV1A.0797s0130, SapurV1A.0517s0210, SapurV1A.0345s0180, SapurV1A.0081s0720, SapurV1A.1164s0040, SapurV1A.4668s0020, SapurV1A.0487s0190, SapurV1A.2354s0060, SapurV1A.0456s0090, SapurV1A.0465s0220, SapurV1A.0550s0280, SapurV1A.1829s0060, SapurV1A.0716s0150, SapurV1A.0106s0200, SapurV1A.0553s0090, SapurV1A.0601s0140, SapurV1A.0301s0130, SapurV1A.0325s0230, SapurV1A.0203s0170, SapurV1A.0043s0270, SapurV1A.0099s0190,
SapurV1A.0229s0230, SapurV1A.0534s0010, SapurV1A.0066s0230, SapurV1A.0021s0970, SapurV1A.0516s0100, SapurV1A.3176s0010, SapurV1A.1396s0040, SapurV1A.0023s1000, SapurV1A.1236s0080, SapurV1A.0477s0240, SapurV1A.0005s0660, SapurV1A.0419s0270, SapurV1A.0188s0270, SapurV1A.1196s0070, SapurV1A.0409s0060, SapurV1A.0669s0030, SapurV1A.2354s0020, SapurV1A.1588s0020, SapurV1A.3643s0010, SapurV1A.0072s0450, SapurV1A.0005s0920, SapurV1A.0100s0350, SapurV1A.0019s1140, SapurV1A.1197s0090, SapurV1A.0463s0140,
SapurV1A.1518s0030, SapurV1A.0221s0160, SapurV1A.0134s0380, SapurV1A.0056s0790, SapurV1A.0975s0030, SapurV1A.0021s0610, SapurV1A.0537s0010, SapurV1A.0981s0030, SapurV1A.0586s0080, SapurV1A.0582s0060, SapurV1A.2723s0030, SapurV1A.0342s0030, SapurV1A.6212s0010, SapurV1A.0072s0620, SapurV1A.1042s0050, SapurV1A.0240s0050, SapurV1A.0765s0080, SapurV1A.1553s0020, SapurV1A.0592s0150, SapurV1A.0202s0040, SapurV1A.0006s0140, SapurV1A.0165s0020, SapurV1A.0887s0110, SapurV1A.0949s0130, SapurV1A.0033s0310,
SapurV1A.0058s0250, SapurV1A.0203s0160, SapurV1A.0439s0130, SapurV1A.0188s0320, SapurV1A.1141s0040, SapurV1A.0588s0100, SapurV1A.0021s0590, SapurV1A.3180s0010, SapurV1A.0403s0020, SapurV1A.0049s0260, SapurV1A.0397s0170, SapurV1A.2355s0020, SapurV1A.1459s0050, SapurV1A.0514s0020, SapurV1A.2188s0030, SapurV1A.0014s0520, SapurV1A.1158s0050, SapurV1A.1820s0050, SapurV1A.0096s0040, SapurV1A.0243s0150, SapurV1A.0001s0280, SapurV1A.0317s0320, SapurV1A.1265s0010, SapurV1A.1422s0020, SapurV1A.1136s0040,
SapurV1A.0004s1040, SapurV1A.0294s0390, SapurV1A.1719s0050, SapurV1A.0195s0280, SapurV1A.0699s0270, SapurV1A.2070s0020, SapurV1A.0332s0030, SapurV1A.0545s0080, SapurV1A.0773s0060, SapurV1A.0066s0120, SapurV1A.1676s0040, SapurV1A.0004s0590, SapurV1A.1088s0060, SapurV1A.0805s0150, SapurV1A.2538s0010, SapurV1A.1156s0020, SapurV1A.0093s0090, SapurV1A.0392s0080, SapurV1A.0775s0030, SapurV1A.0036s0050, SapurV1A.0970s0030, SapurV1A.0477s0040, SapurV1A.0150s0350, SapurV1A.0103s0110, SapurV1A.0667s0100,
SapurV1A.2053s0010, SapurV1A.0005s1180, SapurV1A.0854s0090, SapurV1A.0576s0040, SapurV1A.0971s0070, SapurV1A.1167s0070, SapurV1A.0164s0450, SapurV1A.0192s0290, SapurV1A.0469s0160, SapurV1A.0969s0020, SapurV1A.0087s0280, SapurV1A.0954s0050, SapurV1A.0003s0960, SapurV1A.0005s0790, SapurV1A.0401s0170, SapurV1A.1412s0070, SapurV1A.0040s0100, SapurV1A.0140s0290, SapurV1A.0463s0160, SapurV1A.1519s0010, SapurV1A.0125s0620, SapurV1A.0166s0210, SapurV1A.1709s0010, SapurV1A.0136s0100, SapurV1A.2754s0040,
SapurV1A.1182s0010, SapurV1A.0643s0210, SapurV1A.0152s0520, SapurV1A.0429s0230, SapurV1A.1345s0060, SapurV1A.0321s0310, SapurV1A.0595s0030, SapurV1A.1342s0010, SapurV1A.0307s0160, SapurV1A.0705s0160, SapurV1A.1571s0080, SapurV1A.0129s0300, SapurV1A.0449s0140, SapurV1A.0214s0220, SapurV1A.0432s0100, SapurV1A.0320s0100, SapurV1A.0124s0500, SapurV1A.1138s0090, SapurV1A.0356s0090, SapurV1A.1414s0030, SapurV1A.0107s0090, SapurV1A.0588s0040, SapurV1A.0147s0290, SapurV1A.1853s0010, SapurV1A.0446s0010,
SapurV1A.0119s0030, SapurV1A.0703s0010, SapurV1A.0043s0830, SapurV1A.1066s0060, SapurV1A.0835s0070, SapurV1A.0976s0060, SapurV1A.0125s0060, SapurV1A.0951s0070, SapurV1A.0014s0870, SapurV1A.0053s0590, SapurV1A.3309s0020, SapurV1A.0024s0160, SapurV1A.0404s0190, SapurV1A.1952s0030, SapurV1A.0081s0570, SapurV1A.0391s0040, SapurV1A.1621s0010, SapurV1A.2069s0040, SapurV1A.0810s0120, SapurV1A.1275s0060, SapurV1A.0811s0120, SapurV1A.0314s0040, SapurV1A.0123s0160, SapurV1A.1057s0010, SapurV1A.0104s0340,
SapurV1A.0138s0190, SapurV1A.0013s0960, SapurV1A.0495s0020, SapurV1A.3359s0010, SapurV1A.1493s0070, SapurV1A.0685s0250, SapurV1A.0097s0120, SapurV1A.0254s0050, SapurV1A.0857s0050, SapurV1A.0684s0130, SapurV1A.4862s0010, SapurV1A.1610s0010, SapurV1A.0144s0070, SapurV1A.1330s0030, SapurV1A.3044s0010, SapurV1A.0764s0020, SapurV1A.1034s0090, SapurV1A.8227s0010, SapurV1A.0205s0200, SapurV1A.1723s0030, SapurV1A.0052s0220, SapurV1A.0061s0280, SapurV1A.0077s0520, SapurV1A.1258s0110, SapurV1A.0970s0080,
SapurV1A.6102s0010, SapurV1A.0575s0050, SapurV1A.0985s0070, SapurV1A.0023s0380, SapurV1A.2783s0010, SapurV1A.0006s0920, SapurV1A.0165s0120, SapurV1A.1076s0050, SapurV1A.0116s0200, SapurV1A.0414s0010, SapurV1A.2003s0050, SapurV1A.0090s0250, SapurV1A.3355s0010, SapurV1A.1535s0050, SapurV1A.0122s0060, SapurV1A.0294s0380, SapurV1A.1911s0030, SapurV1A.0280s0190, SapurV1A.0205s0370, SapurV1A.2895s0010, SapurV1A.0124s0300, SapurV1A.0969s0030, SapurV1A.0302s0020, SapurV1A.0341s0140, SapurV1A.0101s0040,
SapurV1A.0407s0070, SapurV1A.7879s0010, SapurV1A.0063s0500, SapurV1A.0502s0210, SapurV1A.0088s0480, SapurV1A.0645s0040, SapurV1A.0630s0020, SapurV1A.3693s0010, SapurV1A.0058s0010, SapurV1A.2140s0020, SapurV1A.0737s0070, SapurV1A.0995s0060, SapurV1A.0684s0150, SapurV1A.0084s0510, SapurV1A.1561s0070, SapurV1A.0418s0170, SapurV1A.0708s0130, SapurV1A.0414s0110, SapurV1A.0663s0040, SapurV1A.1098s0010, SapurV1A.0547s0020, SapurV1A.0055s0360, SapurV1A.0734s0150, SapurV1A.0392s0170, SapurV1A.0167s0210,
SapurV1A.0272s0130, SapurV1A.1962s0010, SapurV1A.0646s0050, SapurV1A.0449s0290, SapurV1A.0617s0050, SapurV1A.0167s0440, SapurV1A.0227s0290, SapurV1A.2187s0040, SapurV1A.0258s0240, SapurV1A.2345s0030, SapurV1A.0188s0310, SapurV1A.4300s0010, SapurV1A.0013s0910, SapurV1A.0216s0260, SapurV1A.0717s0060, SapurV1A.0060s0370, SapurV1A.1917s0050, SapurV1A.0768s0050, SapurV1A.1545s0070, SapurV1A.0187s0400, SapurV1A.0136s0010, SapurV1A.0149s0560, SapurV1A.4598s0010, SapurV1A.0224s0110, SapurV1A.0019s0630,
SapurV1A.0351s0020, SapurV1A.0051s0490, SapurV1A.1154s0040, SapurV1A.0029s0550, SapurV1A.0398s0280, SapurV1A.0125s0150, SapurV1A.0022s0040, SapurV1A.0053s0180, SapurV1A.1491s0050, SapurV1A.1092s0100, SapurV1A.0067s0420, SapurV1A.2420s0010, SapurV1A.0307s0030, SapurV1A.0612s0160, SapurV1A.0053s0200, SapurV1A.0168s0030, SapurV1A.0028s0730, SapurV1A.0401s0200, SapurV1A.0243s0240, SapurV1A.0339s0020, SapurV1A.0405s0050, SapurV1A.0088s0250, SapurV1A.0126s0310, SapurV1A.0266s0220, SapurV1A.0097s0200,
SapurV1A.0084s0470, SapurV1A.0226s0110, SapurV1A.0658s0050, SapurV1A.0103s0330, SapurV1A.0023s0750, SapurV1A.0111s0340, SapurV1A.1064s0080, SapurV1A.0822s0110, SapurV1A.5672s0010, SapurV1A.0275s0090, SapurV1A.0002s0180, SapurV1A.2229s0010, SapurV1A.0065s0420, SapurV1A.1493s0020, SapurV1A.0321s0080, SapurV1A.0435s0020, SapurV1A.0041s0120, SapurV1A.0009s0990, SapurV1A.0186s0580, SapurV1A.0009s0160, SapurV1A.0367s0140, SapurV1A.0592s0050, SapurV1A.0591s0080, SapurV1A.0047s0260, SapurV1A.0073s0260,
SapurV1A.0630s0080, SapurV1A.2815s0010, SapurV1A.1258s0140, SapurV1A.3756s0010, SapurV1A.0077s0040, SapurV1A.0376s0160, SapurV1A.1253s0040, SapurV1A.0072s0480, SapurV1A.0903s0060, SapurV1A.0036s1180, SapurV1A.0013s0770, SapurV1A.1662s0050, SapurV1A.0208s0230, SapurV1A.0652s0070, SapurV1A.0787s0110, SapurV1A.0341s0170, SapurV1A.0698s0070, SapurV1A.0607s0220, SapurV1A.4162s0010, SapurV1A.0029s0430, SapurV1A.0091s0370, SapurV1A.0806s0150, SapurV1A.1155s0080, SapurV1A.0764s0060, SapurV1A.0202s0400,
SapurV1A.0248s0120, SapurV1A.0533s0250, SapurV1A.0210s0040, SapurV1A.0196s0240, SapurV1A.0237s0400, SapurV1A.1737s0020, SapurV1A.0218s0480, SapurV1A.4377s0010, SapurV1A.0101s0090, SapurV1A.6841s0010, SapurV1A.1383s0130, SapurV1A.0140s0070, SapurV1A.0157s0150, SapurV1A.4388s0020, SapurV1A.0728s0050, SapurV1A.0776s0110, SapurV1A.0074s0160, SapurV1A.1356s0010, SapurV1A.0135s0180, SapurV1A.0159s0300, SapurV1A.2368s0040, SapurV1A.2217s0020, SapurV1A.1153s0020, SapurV1A.6247s0010, SapurV1A.0524s0030,
SapurV1A.1034s0020, SapurV1A.4898s0010, SapurV1A.0050s0500, SapurV1A.0130s0460, SapurV1A.0537s0180, SapurV1A.1623s0070, SapurV1A.0046s0280, SapurV1A.0269s0090, SapurV1A.0124s0010, SapurV1A.0476s0250, SapurV1A.0613s0110, SapurV1A.0020s0580, SapurV1A.0184s0430, SapurV1A.0018s0910, SapurV1A.0004s1280, SapurV1A.0384s0150, SapurV1A.0367s0340, SapurV1A.0130s0270, SapurV1A.0993s0100, SapurV1A.0450s0100, SapurV1A.0114s0250, SapurV1A.0113s0190, SapurV1A.0197s0150, SapurV1A.0156s0150, SapurV1A.0869s0200,
SapurV1A.0825s0100, SapurV1A.0277s0040, SapurV1A.0008s1050, SapurV1A.0881s0010, SapurV1A.0863s0080, SapurV1A.0107s0060, SapurV1A.0522s0050, SapurV1A.2087s0030, SapurV1A.0074s0130, SapurV1A.1938s0010, SapurV1A.0203s0240, SapurV1A.0570s0010, SapurV1A.0048s0020, SapurV1A.1573s0070, SapurV1A.0663s0070, SapurV1A.0187s0230, SapurV1A.0173s0070, SapurV1A.0617s0060, SapurV1A.0862s0150, SapurV1A.0059s0050, SapurV1A.2536s0010, SapurV1A.0500s0080, SapurV1A.1105s0030, SapurV1A.0670s0030, SapurV1A.0096s0290,
SapurV1A.0977s0050, SapurV1A.0484s0240, SapurV1A.1097s0010, SapurV1A.0266s0430, SapurV1A.1328s0070, SapurV1A.0855s0030, SapurV1A.1136s0010, SapurV1A.3197s0010, SapurV1A.1617s0050, SapurV1A.0312s0230, SapurV1A.0151s0140, SapurV1A.3584s0010, SapurV1A.0430s0100, SapurV1A.0074s0120, SapurV1A.0180s0340, SapurV1A.0089s0080, SapurV1A.0171s0430, SapurV1A.2368s0030, SapurV1A.3523s0010, SapurV1A.0072s0300, SapurV1A.0377s0030, SapurV1A.0755s0050, SapurV1A.0643s0040, SapurV1A.0998s0030, SapurV1A.0009s0740,
SapurV1A.0030s0460, SapurV1A.1190s0100, SapurV1A.0412s0100, SapurV1A.0096s0080, SapurV1A.2159s0010, SapurV1A.1299s0060, SapurV1A.0147s0030, SapurV1A.0360s0170, SapurV1A.0022s0660, SapurV1A.0159s0250, SapurV1A.0956s0110, SapurV1A.0124s0250, SapurV1A.0953s0030, SapurV1A.0060s0660, SapurV1A.0231s0030, SapurV1A.1193s0050, SapurV1A.0145s0440, SapurV1A.0155s0380, SapurV1A.0117s0160, SapurV1A.1145s0070, SapurV1A.0153s0380, SapurV1A.0415s0220, SapurV1A.0310s0050, SapurV1A.6089s0010, SapurV1A.0128s0010,
SapurV1A.1221s0040, SapurV1A.0095s0200, SapurV1A.1640s0110, SapurV1A.1538s0020, SapurV1A.1647s0030, SapurV1A.0006s0520, SapurV1A.0361s0190, SapurV1A.8654s0010, SapurV1A.0111s0380, SapurV1A.0656s0090, SapurV1A.1041s0060, SapurV1A.1243s0060, SapurV1A.0858s0100, SapurV1A.0962s0010, SapurV1A.0238s0150, SapurV1A.0511s0110, SapurV1A.0004s0780, SapurV1A.0088s0140, SapurV1A.0398s0300, SapurV1A.0774s0070, SapurV1A.0016s1110, SapurV1A.1739s0060, SapurV1A.0205s0040, SapurV1A.0357s0170, SapurV1A.0142s0380,
SapurV1A.2132s0010, SapurV1A.0231s0100, SapurV1A.0369s0160, SapurV1A.0314s0070, SapurV1A.0648s0130, SapurV1A.1409s0020, SapurV1A.1401s0040, SapurV1A.0370s0050, SapurV1A.0146s0200, SapurV1A.0294s0230, SapurV1A.0302s0160, SapurV1A.2497s0010, SapurV1A.0374s0250, SapurV1A.1024s0030, SapurV1A.2388s0030, SapurV1A.0098s0110, SapurV1A.1573s0080, SapurV1A.3228s0060, SapurV1A.0227s0090, SapurV1A.1543s0010, SapurV1A.0206s0410, SapurV1A.0166s0400, SapurV1A.0122s0520, SapurV1A.0137s0120, SapurV1A.0602s0030,
SapurV1A.0403s0200, SapurV1A.0486s0130, SapurV1A.0128s0320, SapurV1A.0162s0130, SapurV1A.4372s0020, SapurV1A.0543s0120, SapurV1A.0348s0300, SapurV1A.0425s0190, SapurV1A.1230s0050, SapurV1A.0256s0250, SapurV1A.0001s2960, SapurV1A.0499s0200, SapurV1A.0038s0280, SapurV1A.0614s0100, SapurV1A.4388s0010, SapurV1A.1333s0020, SapurV1A.2028s0040, SapurV1A.0004s0480, SapurV1A.2311s0030, SapurV1A.0273s0140, SapurV1A.1355s0070, SapurV1A.5331s0010, SapurV1A.1477s0030, SapurV1A.1601s0040, SapurV1A.1799s0010,
SapurV1A.0017s0670, SapurV1A.0252s0150, SapurV1A.0133s0430, SapurV1A.0613s0140, SapurV1A.0573s0120, SapurV1A.0171s0350, SapurV1A.0242s0040, SapurV1A.2740s0010, SapurV1A.0768s0150, SapurV1A.0126s0330, SapurV1A.0101s0010, SapurV1A.1909s0020, SapurV1A.0524s0060, SapurV1A.1292s0030, SapurV1A.1544s0060, SapurV1A.0147s0330, SapurV1A.0004s1310, SapurV1A.0361s0260, SapurV1A.0784s0040, SapurV1A.0032s0710, SapurV1A.0007s0360, SapurV1A.0626s0120, SapurV1A.0289s0210, SapurV1A.0869s0190, SapurV1A.0660s0040,
SapurV1A.2416s0010, SapurV1A.0453s0010, SapurV1A.1937s0010, SapurV1A.0391s0030, SapurV1A.0092s0360, SapurV1A.2081s0020, SapurV1A.0071s0340, SapurV1A.0059s0390, SapurV1A.0009s0970, SapurV1A.0640s0090, SapurV1A.0519s0130, SapurV1A.0527s0040, SapurV1A.0394s0280, SapurV1A.3707s0010, SapurV1A.7340s0010, SapurV1A.0258s0220, SapurV1A.0411s0310, SapurV1A.1577s0060, SapurV1A.1944s0070, SapurV1A.0507s0060, SapurV1A.0410s0180, SapurV1A.0388s0220, SapurV1A.0142s0320, SapurV1A.0034s0680, SapurV1A.0015s0520,
SapurV1A.0834s0010, SapurV1A.0015s0150, SapurV1A.0050s0210, SapurV1A.1523s0020, SapurV1A.0077s0370, SapurV1A.0952s0080, SapurV1A.0250s0260, SapurV1A.0643s0030, SapurV1A.1297s0010, SapurV1A.0996s0020, SapurV1A.0032s0320, SapurV1A.0253s0020, SapurV1A.0098s0500, SapurV1A.3590s0010, SapurV1A.1624s0040, SapurV1A.0671s0100, SapurV1A.0829s0020, SapurV1A.0361s0230, SapurV1A.0214s0120, SapurV1A.1239s0040, SapurV1A.0958s0120, SapurV1A.0471s0020, SapurV1A.0354s0170, SapurV1A.1182s0060, SapurV1A.0076s0400,
SapurV1A.0690s0050, SapurV1A.1327s0100, SapurV1A.2754s0020, SapurV1A.0311s0250, SapurV1A.0316s0230, SapurV1A.0027s0390, SapurV1A.0127s0230, SapurV1A.2687s0010, SapurV1A.0316s0250, SapurV1A.0022s0700, SapurV1A.1326s0040, SapurV1A.0110s0100, SapurV1A.0118s0300, SapurV1A.0185s0020, SapurV1A.0727s0120, SapurV1A.0106s0040, SapurV1A.2489s0010, SapurV1A.2088s0020, SapurV1A.0283s0270, SapurV1A.0071s0410, SapurV1A.1442s0020, SapurV1A.0099s0270, SapurV1A.0470s0240, SapurV1A.0688s0010, SapurV1A.0126s0070,
SapurV1A.0916s0080, SapurV1A.0949s0070, SapurV1A.0275s0070, SapurV1A.0236s0320, SapurV1A.0053s0850, SapurV1A.0423s0250, SapurV1A.0593s0140, SapurV1A.0345s0120, SapurV1A.0305s0130, SapurV1A.1105s0100, SapurV1A.0053s0800, SapurV1A.0030s0450, SapurV1A.0174s0220, SapurV1A.0187s0350, SapurV1A.0534s0290, SapurV1A.0902s0030, SapurV1A.5879s0010, SapurV1A.0410s0190, SapurV1A.1496s0100, SapurV1A.1430s0010, SapurV1A.0928s0180, SapurV1A.0422s0220, SapurV1A.0858s0130, SapurV1A.5954s0010, SapurV1A.0601s0130,
SapurV1A.1839s0060, SapurV1A.0190s0220, SapurV1A.1433s0050, SapurV1A.0279s0340, SapurV1A.0655s0050, SapurV1A.1629s0020, SapurV1A.0306s0090, SapurV1A.0366s0100, SapurV1A.3047s0030, SapurV1A.1068s0110, SapurV1A.0712s0010, SapurV1A.0027s0760, SapurV1A.0155s0370, SapurV1A.1496s0050, SapurV1A.0379s0170, SapurV1A.0352s0170, SapurV1A.0050s0580, SapurV1A.0129s0150, SapurV1A.0172s0180, SapurV1A.0040s0110, SapurV1A.0561s0040, SapurV1A.3468s0020, SapurV1A.0690s0210, SapurV1A.0020s0440, SapurV1A.5878s0010,
SapurV1A.0010s1010, SapurV1A.4701s0010, SapurV1A.0002s1190, SapurV1A.0794s0030, SapurV1A.0825s0150, SapurV1A.0508s0180, SapurV1A.6011s0010, SapurV1A.3352s0010, SapurV1A.2857s0010, SapurV1A.0021s0870, SapurV1A.0068s0770, SapurV1A.4120s0010, SapurV1A.1047s0030, SapurV1A.0131s0070, SapurV1A.1651s0030, SapurV1A.0126s0230, SapurV1A.1304s0100, SapurV1A.0063s0400, SapurV1A.0035s0140, SapurV1A.0226s0300, SapurV1A.0314s0280, SapurV1A.0059s0620, SapurV1A.0368s0390, SapurV1A.0155s0360, SapurV1A.0152s0370,
SapurV1A.0172s0250, SapurV1A.4361s0010, SapurV1A.0649s0070, SapurV1A.0407s0040, SapurV1A.0218s0070, SapurV1A.0042s0780, SapurV1A.0075s0230, SapurV1A.6497s0010, SapurV1A.0056s0290, SapurV1A.0782s0060, SapurV1A.0236s0270, SapurV1A.0424s0010, SapurV1A.1389s0040, SapurV1A.0225s0250, SapurV1A.0459s0240, SapurV1A.0164s0300, SapurV1A.0918s0070, SapurV1A.1377s0010, SapurV1A.0302s0310, SapurV1A.1790s0050, SapurV1A.0925s0130, SapurV1A.1375s0030, SapurV1A.0395s0050, SapurV1A.0001s2770, SapurV1A.1895s0010,
SapurV1A.0015s0820, SapurV1A.0239s0260, SapurV1A.0031s0280, SapurV1A.0017s0920, SapurV1A.1112s0030, SapurV1A.0047s0470, SapurV1A.0166s0040, SapurV1A.0126s0090, SapurV1A.2125s0010, SapurV1A.0417s0010, SapurV1A.0169s0240, SapurV1A.0135s0160, SapurV1A.0092s0180, SapurV1A.0043s0300, SapurV1A.2182s0020, SapurV1A.0043s0730, SapurV1A.0712s0120, SapurV1A.1577s0050, SapurV1A.1483s0040, SapurV1A.0384s0090, SapurV1A.1456s0010, SapurV1A.0157s0090, SapurV1A.0299s0170, SapurV1A.0354s0060, SapurV1A.0188s0300,
SapurV1A.0373s0040, SapurV1A.0096s0300, SapurV1A.2968s0030, SapurV1A.0168s0380, SapurV1A.0491s0160, SapurV1A.0011s0480, SapurV1A.0271s0290, SapurV1A.0626s0250, SapurV1A.0793s0010, SapurV1A.0020s0360, SapurV1A.0871s0010, SapurV1A.3018s0010, SapurV1A.0020s0660, SapurV1A.0140s0010, SapurV1A.0233s0250, SapurV1A.2778s0040, SapurV1A.1170s0080, SapurV1A.0501s0100, SapurV1A.0120s0150, SapurV1A.0054s0580, SapurV1A.1295s0030, SapurV1A.0111s0060, SapurV1A.0009s0150, SapurV1A.1573s0060, SapurV1A.0216s0180,
SapurV1A.0058s0060, SapurV1A.1124s0100, SapurV1A.0173s0010, SapurV1A.1399s0020, SapurV1A.0088s0460, SapurV1A.0952s0090, SapurV1A.8765s0010, SapurV1A.0987s0040, SapurV1A.0048s0730, SapurV1A.1739s0050, SapurV1A.0272s0240, SapurV1A.0154s0130, SapurV1A.0070s0470, SapurV1A.0407s0240, SapurV1A.0010s0210, SapurV1A.0053s0470, SapurV1A.0021s0080, SapurV1A.0376s0280, SapurV1A.0432s0040, SapurV1A.1238s0060, SapurV1A.2810s0030, SapurV1A.1630s0070, SapurV1A.0228s0180, SapurV1A.0183s0220, SapurV1A.0411s0170,
SapurV1A.0099s0100, SapurV1A.0801s0170, SapurV1A.0017s1120, SapurV1A.0031s0190, SapurV1A.2641s0040, SapurV1A.2465s0020, SapurV1A.1486s0080, SapurV1A.0094s0290, SapurV1A.0725s0030, SapurV1A.0756s0050, SapurV1A.0553s0080, SapurV1A.0152s0560, SapurV1A.1923s0030, SapurV1A.0064s0360, SapurV1A.1446s0020, SapurV1A.0510s0170, SapurV1A.1125s0040, SapurV1A.2662s0020, SapurV1A.0098s0310, SapurV1A.2259s0020, SapurV1A.0417s0250, SapurV1A.0167s0330, SapurV1A.0764s0090, SapurV1A.0798s0110, SapurV1A.0911s0090,
SapurV1A.0557s0090, SapurV1A.1085s0090, SapurV1A.0071s0280, SapurV1A.0208s0070, SapurV1A.2050s0020, SapurV1A.0174s0180, SapurV1A.0254s0210, SapurV1A.1409s0070, SapurV1A.0128s0380, SapurV1A.0031s0300, SapurV1A.1445s0040, SapurV1A.1114s0070, SapurV1A.0164s0310, SapurV1A.0166s0230, SapurV1A.0249s0040, SapurV1A.0052s0280, SapurV1A.0220s0400, SapurV1A.0896s0130, SapurV1A.0004s0350, SapurV1A.1482s0050, SapurV1A.0634s0110, SapurV1A.2569s0030, SapurV1A.1073s0040, SapurV1A.0332s0130, SapurV1A.0024s0010,
SapurV1A.0010s0720, SapurV1A.0044s0280, SapurV1A.0811s0060, SapurV1A.0166s0380, SapurV1A.0011s0500, SapurV1A.0948s0040, SapurV1A.0183s0160, SapurV1A.2033s0060, SapurV1A.0084s0630, SapurV1A.0411s0320, SapurV1A.0215s0030, SapurV1A.0368s0130, SapurV1A.0218s0020, SapurV1A.1900s0040, SapurV1A.3696s0010, SapurV1A.0525s0130, SapurV1A.0295s0130, SapurV1A.0096s0440, SapurV1A.0009s1050, SapurV1A.0047s0060, SapurV1A.0695s0040, SapurV1A.0407s0120, SapurV1A.2585s0010, SapurV1A.1636s0050, SapurV1A.1692s0010,
SapurV1A.0399s0230, SapurV1A.2062s0010, SapurV1A.3602s0010, SapurV1A.6656s0010, SapurV1A.0086s0020, SapurV1A.1207s0050, SapurV1A.1310s0030, SapurV1A.0160s0030, SapurV1A.0604s0240, SapurV1A.0845s0010, SapurV1A.0759s0070, SapurV1A.0198s0100, SapurV1A.2443s0030, SapurV1A.0494s0130, SapurV1A.0019s1010, SapurV1A.0703s0110, SapurV1A.2183s0040, SapurV1A.1026s0020, SapurV1A.1256s0040, SapurV1A.4639s0020, SapurV1A.0020s0240, SapurV1A.0763s0040, SapurV1A.0116s0270, SapurV1A.0964s0070, SapurV1A.0082s0040,
SapurV1A.0125s0460, SapurV1A.1196s0060, SapurV1A.5107s0020, SapurV1A.0406s0270, SapurV1A.0024s0740, SapurV1A.0018s0470, SapurV1A.4106s0010, SapurV1A.5545s0010, SapurV1A.0134s0060, SapurV1A.1543s0020, SapurV1A.2173s0020, SapurV1A.0216s0360, SapurV1A.2290s0020, SapurV1A.0301s0010, SapurV1A.0720s0100, SapurV1A.2731s0020, SapurV1A.0423s0040, SapurV1A.0045s0230, SapurV1A.0198s0020, SapurV1A.2753s0020, SapurV1A.1866s0020, SapurV1A.0093s0340, SapurV1A.0229s0250, SapurV1A.0470s0280, SapurV1A.3270s0010,
SapurV1A.2662s0030, SapurV1A.0023s0500, SapurV1A.0154s0320, SapurV1A.0523s0220, SapurV1A.0875s0010, SapurV1A.0256s0080, SapurV1A.0707s0030, SapurV1A.0671s0090, SapurV1A.0027s0770, SapurV1A.1744s0030, SapurV1A.0203s0260, SapurV1A.0893s0100, SapurV1A.0625s0030, SapurV1A.1204s0050, SapurV1A.3543s0010, SapurV1A.0171s0410, SapurV1A.0192s0260, SapurV1A.0142s0310, SapurV1A.0001s0950, SapurV1A.0021s0540, SapurV1A.0128s0180, SapurV1A.0775s0090, SapurV1A.0165s0180, SapurV1A.0510s0140, SapurV1A.3648s0010,
SapurV1A.0093s0530, SapurV1A.1138s0080, SapurV1A.0174s0020, SapurV1A.0273s0020, SapurV1A.5743s0010, SapurV1A.0051s0180, SapurV1A.2523s0020, SapurV1A.0047s0570, SapurV1A.0363s0210, SapurV1A.1007s0040, SapurV1A.0547s0030, SapurV1A.0094s0500, SapurV1A.0125s0180, SapurV1A.0159s0260, SapurV1A.0324s0250, SapurV1A.0030s0230, SapurV1A.1240s0080, SapurV1A.0930s0070, SapurV1A.0165s0230, SapurV1A.1149s0010, SapurV1A.0451s0170, SapurV1A.0468s0340, SapurV1A.0795s0100, SapurV1A.0009s0700, SapurV1A.0379s0300,
SapurV1A.0014s0620, SapurV1A.0608s0090, SapurV1A.0495s0090, SapurV1A.0043s0850, SapurV1A.1374s0030, SapurV1A.0007s0180, SapurV1A.0699s0260, SapurV1A.1086s0120, SapurV1A.0168s0050, SapurV1A.0056s0180, SapurV1A.0008s0740, SapurV1A.0696s0060, SapurV1A.3456s0020, SapurV1A.0459s0100, SapurV1A.0401s0190, SapurV1A.2143s0010, SapurV1A.0411s0090, SapurV1A.0036s0570, SapurV1A.0001s1950, SapurV1A.1378s0040, SapurV1A.0100s0280, SapurV1A.2332s0040, SapurV1A.1212s0170, SapurV1A.0594s0160, SapurV1A.0137s0200,
SapurV1A.0769s0190, SapurV1A.0007s0040, SapurV1A.1912s0020, SapurV1A.5421s0010, SapurV1A.0302s0260, SapurV1A.0599s0010, SapurV1A.0604s0180, SapurV1A.0736s0010, SapurV1A.0047s0150, SapurV1A.0117s0090, SapurV1A.0494s0160, SapurV1A.0857s0230, SapurV1A.0649s0060
